Organism: Homo sapiens
Evidence: text mining, prediction, high-throughput screens or automatic expansion of pathway diagrams; not curated as such by hand

Text-mined or predicted regulation:
1. SREBF1 (Sterol regulatory element-binding protein 1) induces transcription of [this gene product] [GEREDB; PMID 20595619]
2. Transcription factors without a cited paper, each regulates transcription of [this gene product]: CEBPA, ESR1, ETS1, FOXA1, GATA2, HNF4A, STAT1 [PAZAR, DoRothEA confidence D]; CTCF [ENCODE-proximal, PAZAR, DoRothEA confidence D]

Target: GOT2
Identifier: P00505
Protein name: Aspartate aminotransferase, mitochondrial